Organism: Trifolium pratense
Source: MapMan bin assignment (PLAZA 5.0)

Genes assigned to this bin (4):
TPR.G17473, TPR.G17479, TPR.G22338, TPR.G26912

MapMan bin: Amino acid metabolism > biosynthesis > aspartate family > aspartate-derived amino acids > lysine > hydroxy-tetrahydrodihydrodipicolinate synthase
Identifier: 4.1.2.2.3.1
Parent bin: Amino acid metabolism > biosynthesis > aspartate family > aspartate-derived amino acids > lysine
